# Predicted complex INTS3-INTS6-INTS6L-NABP2
Organism: Homo sapiens
Complex Portal accession: CPX-14601

Components:
1. INTS6L (Integrator complex subunit 6-like, UniProt Q5JSJ4)
2. INTS3 (Integrator complex subunit 3, UniProt Q68E01)
3. NABP2 (SOSS complex subunit B1, UniProt Q9BQ15)
4. INTS6 (Integrator complex subunit 6, UniProt Q9UL03)

hu.MAP: huMAP3_08147.1
Evidence: machine learning method evidence used in automatic assertion (ECO:0008004)